Galactose degradation II

Organism: Setaria italica
Source: Plant Reactome R-SIT-1119452; GO: beta-D-galactose catabolic process via UDP-galactose, Leloir pathway (GO:0033499)

Inferred computationally, by protein orthology, from the curated rice pathway; names of forms and residue numbers follow that pathway's proteins.

Part of: Carbohydrate metabolism

Steps, following the curated links (steps without a link are placed after those that make their inputs), forming a cycle whose starting point here is arbitrary:

Reaction 1: UTP--glucose-1-phosphate uridylyltransferase
Equation: PPi + UDP-Glc -> G1P + UTP
Takes place in: cytosol
Catalysed by: LOC101786399, UTP:glucose-1-phosphate uridylyltransferase activity (EC 2.7.7.9)
Where:
  UDP-Glc = UDP-alpha-D-glucose(2-)
  G1P = alpha-D-glucose 1-phosphate(2-)
Follows, from another pathway: Phosphoglucomutase (in Starch biosynthesis)
Followed by: step 3, step 2
Leads on, in another pathway, to: Phosphoglucomutase (in Starch biosynthesis); Sucrose-phosphate synthase (in Sucrose biosynthesis); Phosphoglucomutase (plastid stroma) (in Starch biosynthesis)

Reaction 2: UDP-glucose 4-epimerase
Equation: UDP-Gal -> UDP-Glc
Takes place in: cytosol
Catalysed by: UDP-glucose 4-epimerase, UDP-glucose 4-epimerase activity (EC 5.1.3.2)
Where:
  UDP-Gal = UDP-alpha-D-galactose(2-)
  UDP-glucose 4-epimerase = any of SETIT_031983mg, LOC101785034, LOC101759107
Followed by: step 3, step 1, step 4

Reaction 3: Sucrose synthase
Equation: Fru + UDP-Glc -> Suc + UDP
Takes place in: cytosol
Catalysed by: sucrose synthase, sucrose synthase activity (EC 2.4.1.13)
Where:
  Fru = D-fructose
  Suc = sucrose
  sucrose synthase = any of LOC101754478, LOC101762615, LOC101784175, LOC101783222, LOC101759310
Followed by: step 1

Reaction 4: UDP-glucose 6-dehydrogenase
Equation: UDP-Glc + H2O + 2 NAD+ -> UDP-GlcA + 2 NADH
Takes place in: cytosol
Catalysed by: Homologues of UDP-glucose 6-dehydrogenase (LOC_OS12G25690.1), UDP-glucose 6-dehydrogenase activity (EC 1.1.1.22)
Where:
  UDP-GlcA = UDP-alpha-D-glucuronate(3-)
  Homologues of UDP-glucose 6-dehydrogenase (LOC_OS12G25690.1) = any of LOC101774039, LOC101780186
Leads on, in another pathway, to: UDP-glucuronate decarboxylase (in UDP-D-xylose biosynthesis)

Reaction 5: Galactokinase
Equation: ATP + Gal -> Gal1P + ADP
Takes place in: cytosol
Catalysed by: LOC101761856, galactokinase activity (EC 2.7.1.6)
Where:
  Gal = aldehydo-D-galactose
  Gal1P = alpha-D-galactose 1-phosphate

Participating genes (12): LOC101754478, LOC101759107, LOC101759310, LOC101761856, LOC101762615, LOC101774039, LOC101780186, LOC101783222, LOC101784175, LOC101785034, LOC101786399, SETIT_031983mg